Organism: Rhizobium terricola. Proteins placed by automatic annotation (unreviewed entries).

Sub-pathway: dTMP from thymine
Step 1 of 2: thymidine phosphorylase (EC 2.4.2.4); pyrimidine-nucleoside phosphorylase (EC 2.4.2.2). Genes: deoA (HHL25_14085, A0A7Y0AXM4)
  thymidine + phosphate = 2-deoxy-alpha-D-ribose 1-phosphate + thymine [RHEA:16037]

Pathway: dTMP biosynthesis via salvage pathway (pyrimidine metabolism) in Rhizobium terricola.
